superpathway of pyrimidine deoxyribonucleotides de novo biosynthesis (E. coli)

Organism: Fragaria vesca subsp. Vesca
Source: Fvesca_vescaCyc enzyme list, placed on PMN pathways by enzyme name (computationally predicted pathway/genome database)

Steps:
[pyrimidine deoxyribonucleotides de novo biosynthesis II]
1. formate + CTP + H+ => dCTP + CO2 + H2O (EC 1.1.98.6; RXN0-723)
   no enzyme is linked to this step in the database
2. H+ + H2O + dCTP => ammonium + dUTP (EC 3.5.4.13; DCTP-DEAM-RXN)
   no enzyme is linked to this step in the database
3. formate + UTP + H+ => dUTP + CO2 + H2O (EC 1.1.98.6; RXN0-724)
   no enzyme is linked to this step in the database
4. dUTP + H2O => H+ + dUMP + diphosphate (EC 3.6.1.23, 3.6.1.9; DUTP-PYROP-RXN)
   enzyme: dUTP diphosphatase, encoded by FvH4_2g39911
   follows step 2
5. a 5,10-methylenetetrahydrofolate + dUMP => dTMP + a 7,8-dihydrofolate (EC 2.1.1.45; THYMIDYLATESYN-RXN)
   enzyme: thymidylate synthase, encoded by FvH4_2g09370
6. ATP + dTMP => ADP + dTDP (EC 2.7.4.12, 2.7.4.13, 2.7.4.9; DTMPKI-RXN)
   enzyme: dTMP kinase, encoded by FvH4_6g52930, FvH4_4g20900
7. ATP + dTDP => ADP + dTTP (EC 2.7.4.6; DTDPKIN-RXN)
   no enzyme is linked to this step in the database
8. CDP + a reduced NrdH glutaredoxin-like protein => dCDP + an oxidized NrdH glutaredoxin-like protein + H2O (EC 1.17.4.1; RIBONUCLEOSIDE-DIP-REDUCTII-RXN)
   no enzyme is linked to this step in the database
   follows step 12
9. UDP + a reduced NrdH glutaredoxin-like protein => dUDP + an oxidized NrdH glutaredoxin-like protein + H2O (EC 1.17.4.1; RXN0-722)
   no enzyme is linked to this step in the database
[pyrimidine deoxyribonucleotides de novo biosynthesis I]
10. UDP + a reduced thioredoxin => dUDP + an oxidized thioredoxin + H2O (EC 1.17.4.1; UDPREDUCT-RXN)
   enzyme: ribonucleoside-diphosphate reductase, encoded by FvH4_6g53560, FvH4_4g14370, FvH4_1g23970
11. ATP + dUDP => ADP + dUTP (EC 2.7.4.6; DUDPKIN-RXN)
   no enzyme is linked to this step in the database
12. H2O + CTP => H+ + phosphate + CDP (EC 3.6.1.15; RXN-12195)
   no enzyme is linked to this step in the database
13. CDP + a reduced thioredoxin => dCDP + an oxidized thioredoxin + H2O (EC 1.17.4.1; CDPREDUCT-RXN)
   enzyme: ribonucleoside-diphosphate reductase, encoded by FvH4_6g53560, FvH4_4g14370, FvH4_1g23970
14. ATP + dCDP => ADP + dCTP (EC 2.7.4.6; DCDPKIN-RXN)
   no enzyme is linked to this step in the database

Genes (7): FvH4_2g39911, FvH4_2g09370, FvH4_6g52930, FvH4_4g20900, FvH4_6g53560, FvH4_4g14370, FvH4_1g23970

Identifier: PWY0-166
Pathway class: Pyrimidine Deoxyribonucleotide De Novo Biosynthesis
Sub-pathways: pyrimidine deoxyribonucleotides de novo biosynthesis II; pyrimidine deoxyribonucleotides de novo biosynthesis I
Evidence in the reference record: experimental

Summary (from the reference record of this pathway):
General background: The de novo biosynthesis of pyrimidine deoxyribonucleotides concerns the conversion and interconversion of the pyrimidine ribonucleotides, i.e. UDP and CDP (compare pyrimidine ribonucleotides interconversion) to their various deoxy derivatives. Pyrimidine deoxyribonucleotides are building stones of the DNA and are involved in many other cellular processes considered of vital importance for plant growth and development [PMID 16669783] [PMID 14977572]. About the pathway: Many of the enzymes involved in this pathway have not yet been characterized in Arabidopsis thaliana or in other plants in general. Insofar the pathway as a whole is not fully supported by the scientific literature. Some of the enzymes such as nucleoside-diphosphate kinases (NDK's) contributing to the depicted pathway may overlap functionally with other similar pathways. The AtNDK-2 participating in the modification of pyrimidine and purine nucleotides [PMID 12506203] [PMID 15465053] has been identified and characterized in Arabidopsis thaliana, however, the full biochemical scope in terms of suitable substrates and involvement in other biosyntheses still awaits further research. It has already been shown that NDK's influence phytochrome mediated growth and developmental processes [PMID 15561724], interact with mitogen-activated protein kinases (MAPKs) to mitigate environmental stress caused by reactive oxygen species (ROS) [PMID 12506203] and are involved in auxin-regulated processes [PMID 15927941]. The bi-functional dihydrofolat reductase (DHFR)/thymidylate synthase (TS) involved in the interconversion of dUMP and dTMP pyrimidines has been identified in Arabidopsis however its biochemically characterization remains to be carried out [PMID 8374616]. One of the enzymes committed to catalyze the first steps in this pathway, the interconversion of pyrimidines such as UDP and CDP to their deoxygenated form, i.e. ribonucleotide reductase (RNR - EC 1.17.4.1) has been found to form a heterodimer consisting of two R1 (large subunit) and two R2 (small subunit) components. The large subunit of RNR is encoded by a single gene in Arabidopsis [PMID 7821432] whereas the small subunit of RNR is encoded by a small gene family of three genes [PMID 16399800]. Both subunits have been isolated and characterized [PMID 17346262] and their molecular function to express ribonucleotide reductase activity demonstrated as a protein complex [PMID 10542051].
